Odf2l
Organism: Mus musculus (translated from human by orthology)
Evidence: text mining, prediction, high-throughput screens or automatic expansion of pathway diagrams; not curated as such by hand
Identifier: Q9D478
Protein name: Protein BCAP

Text-mined or predicted regulation:
- E2f4 (Transcription factor E2F4) regulates transcription of Odf2l [HTRIdb, PAZAR, DoRothEA confidence D; PMID 17531812]
- Transcription factors without a cited paper, each regulates transcription of Odf2l: Ctcf, Egr1, Ets1, Gata2, Mitf, Prdm14 [PAZAR, DoRothEA confidence D]